Cellular respiration > oxidative phosphorylation > ATP synthase complex > peripheral MF1 subcomplex > subunit epsilon
Schrenkiella parvula, MapMan bin assignment (PLAZA 5.0)

Identifier: 2.4.6.2.6
Parent bin: Cellular respiration > oxidative phosphorylation > ATP synthase complex > peripheral MF1 subcomplex

Genes assigned to this bin (2):
- Sp1g38290
- Sp3g19200
